Pathway: Pyrimidine metabolism - Neisseria musculi
KEGG pathway nmus00240
Organism: Neisseria musculi (Prokaryotes > Bacteria > Betaproteobacteria > Neisseria)
The steps and any description are KEGG's general ones. This genome's genes are matched to them by orthology.
Class: Metabolism > Nucleotide metabolism

De novo pyrimidine biosynthesis, glutamine (+ PRPP) => UMP (module M00051, complete in this genome):
1) L-Glutamine => Carbamoyl phosphate. 2 ATP + L-Glutamine + HCO3- + H2O <=> 2 ADP + Orthophosphate + L-Glutamate + Carbamoyl phosphate (R00575, EC 6.3.5.5). Catalysed by carbamoyl-phosphate synthase large subunit: H7A79_1737, carB (H7A79_2013); carbamoyl-phosphate synthase small subunit: carA (H7A79_2009).
2) Carbamoyl phosphate => N-Carbamoyl-L-aspartate. Carbamoyl phosphate + L-Aspartate <=> Orthophosphate + N-Carbamoyl-L-aspartate (R01397, EC 2.1.3.2). Catalysed by aspartate carbamoyltransferase catalytic subunit: pyrB (H7A79_2025); aspartate carbamoyltransferase regulatory subunit: pyrI (H7A79_2024).
3) N-Carbamoyl-L-aspartate <=> (S)-Dihydroorotate. (S)-Dihydroorotate + H2O <=> N-Carbamoyl-L-aspartate (R01993, EC 3.5.2.3). Catalysed by dihydroorotase: pyrC (H7A79_1272).
4) (S)-Dihydroorotate <=> Orotate. (S)-Dihydroorotate + Quinone <=> Orotate + Hydroquinone (R01868, EC 1.3.5.2). Catalysed by dihydroorotate dehydrogenase: pyrD (H7A79_1863).
5) Orotate + 5-Phospho-alpha-D-ribose 1-diphosphate <=> Orotidine 5'-phosphate. Orotidine 5'-phosphate + Diphosphate <=> Orotate + 5-Phospho-alpha-D-ribose 1-diphosphate (R01870, EC 2.4.2.10). Catalysed by orotate phosphoribosyltransferase: pyrE (H7A79_1929).
6) Orotidine 5'-phosphate => UMP. Orotidine 5'-phosphate <=> UMP + CO2 (R00965, EC 4.1.1.23). Catalysed by orotidine-5'-phosphate decarboxylase: pyrF (H7A79_0227).

Pyrimidine deoxyribonucleotide biosynthesis, UDP => dTTP (module M00938, complete in this genome):
1) UDP => dUDP. dUDP + Thioredoxin disulfide + H2O <=> Thioredoxin + UDP (R02018, EC 1.17.4.1). Catalysed by ribonucleoside-diphosphate reductase alpha chain: H7A79_0314; ribonucleoside-diphosphate reductase beta chain: H7A79_0315.
2) dUDP <=> dUTP. ATP + dUDP <=> ADP + dUTP (R02331, EC 2.7.4.6). Catalysed by nucleoside-diphosphate kinase: H7A79_0884.
3) dUTP => dUMP. dUTP + H2O <=> dUMP + Diphosphate (R02100, EC 3.6.1.23). Catalysed by dUTP diphosphatase: dut (H7A79_0808).
4) dUMP => dTMP. dUMP + 5,10-Methylenetetrahydrofolate <=> Dihydrofolate + dTMP (R02101, EC 2.1.1.45). Catalysed by thymidylate synthase: thyA (H7A79_0607).
5) dTMP => dTDP. ATP + dTMP <=> ADP + dTDP (R02094, EC 2.7.4.9). Catalysed by dTMP kinase: tmk (H7A79_0841).
6) dTDP <=> dTTP. ATP + dTDP <=> ADP + dTTP (R02093, EC 2.7.4.6). Catalysed by nucleoside-diphosphate kinase: H7A79_0884.

Pyrimidine ribonucleotide biosynthesis, UMP => UDP/UTP,CDP/CTP (module M00052, complete in this genome):
1) UMP <=> UDP. ATP + UMP <=> ADP + UDP (R00158, EC 2.7.4.22). Catalysed by uridylate kinase: pyrH (H7A79_2095).
2) UDP <=> UTP. ATP + UDP <=> ADP + UTP (R00156, EC 2.7.4.6). Catalysed by nucleoside-diphosphate kinase: H7A79_0884.
3) UTP => CTP. ATP + UTP + Ammonia <=> ADP + Orthophosphate + CTP (R00571, EC 6.3.4.2). Catalysed by CTP synthase: pyrG (H7A79_0422). Alternatively: ATP + UTP + L-Glutamine + H2O <=> ADP + Orthophosphate + CTP + L-Glutamate (R00573, EC 6.3.4.2). Catalysed by CTP synthase: pyrG.
4) CTP <=> CDP. ATP + CDP <=> ADP + CTP (R00570, EC 2.7.4.6). Catalysed by nucleoside-diphosphate kinase: H7A79_0884.

Deoxyribonucleotide biosynthesis, ADP/GDP/CDP/UDP => dATP/dGTP/dCTP/dUTP (module M00053, complete in this genome):
1) ADP => dADP. dADP + Thioredoxin disulfide + H2O <=> Thioredoxin + ADP (R02017, EC 1.17.4.1). Catalysed by ribonucleoside-diphosphate reductase alpha chain: H7A79_0314; ribonucleoside-diphosphate reductase beta chain: H7A79_0315.
2) dADP => dATP. ATP + dADP <=> ADP + dATP (R01137, EC 2.7.4.6). Catalysed by nucleoside-diphosphate kinase: H7A79_0884.
3) New starting compound: GDP => dGDP. dGDP + Thioredoxin disulfide + H2O <=> GDP + Thioredoxin (R02019, EC 1.17.4.1). Catalysed by ribonucleoside-diphosphate reductase alpha chain: H7A79_0314; ribonucleoside-diphosphate reductase beta chain: H7A79_0315.
4) dGDP => dGTP. ATP + dGDP <=> ADP + dGTP (R01857, EC 2.7.4.6). Catalysed by nucleoside-diphosphate kinase: H7A79_0884.
5) New starting compound: CDP => dCDP. dCDP + Thioredoxin disulfide + H2O <=> Thioredoxin + CDP (R02024, EC 1.17.4.1). Catalysed by ribonucleoside-diphosphate reductase alpha chain: H7A79_0314; ribonucleoside-diphosphate reductase beta chain: H7A79_0315.
6) dCDP <=> dCTP. ATP + dCDP <=> ADP + dCTP (R02326, EC 2.7.4.6). Catalysed by nucleoside-diphosphate kinase: H7A79_0884.
7) New starting compound: UDP => dUDP. Reaction R02018 (H7A79_0314, H7A79_0315), as in step 1 of module M00938.
8) dUDP <=> dUTP. Reaction R02331 (H7A79_0884), as in step 2 of module M00938.

Further reactions:
  3-Oxopropanoate => 3-Hydroxypropanoate. 3-Hydroxypropanoate + NADP+ <=> 3-Oxopropanoate + NADPH + H+ (R09289, EC 1.1.1.-). Catalysed by 3-hydroxy acid dehydrogenase / malonic semialdehyde reductase: H7A79_2125.
  Uracil => UMP. UMP + Diphosphate <=> Uracil + 5-Phospho-alpha-D-ribose 1-diphosphate (R00966, EC 2.4.2.9). Catalysed by uracil phosphoribosyltransferase: upp (H7A79_1556).
  UMP => Uridine. UMP + H2O <=> Uridine + Orthophosphate (R00963, EC 3.1.3.5). Catalysed by 5'/3'-nucleotidase: surE (H7A79_2370).
  dUMP => dUDP. ATP + dUMP <=> ADP + dUDP (R02098, EC 2.7.4.9). Catalysed by dTMP kinase: tmk.
  dUMP => Deoxyuridine. dUMP + H2O <=> Deoxyuridine + Orthophosphate (R02102, EC 3.1.3.5). Catalysed by 5'/3'-nucleotidase: surE.
  dTMP => Thymidine. dTMP + H2O <=> Thymidine + Orthophosphate (R01569, EC 3.1.3.5). Catalysed by 5'/3'-nucleotidase: surE.
  dTTP => dTMP. dTTP + H2O <=> dTMP + Diphosphate (R11323, EC 3.6.1.-). Catalysed by nucleoside triphosphate pyrophosphatase: maf (H7A79_2508).
  UTP => UMP. UTP + H2O <=> UMP + Diphosphate (R00662, EC 3.6.1.-). Catalysed by nucleoside triphosphate pyrophosphatase: maf.
  CTP => CMP. CTP + H2O <=> CMP + Diphosphate (R00515, EC 3.6.1.-). Catalysed by nucleoside triphosphate pyrophosphatase: maf.
  CMP => Cytidine. CMP + H2O <=> Cytidine + Orthophosphate (R00511, EC 3.1.3.5). Catalysed by 5'/3'-nucleotidase: surE.
  CMP <=> CDP. ATP + CMP <=> ADP + CDP (R00512, EC 2.7.4.25). Catalysed by CMP/dCMP kinase: cmk (H7A79_0813).
  dCMP => Deoxycytidine. dCMP + H2O <=> Deoxycytidine + Orthophosphate (R01664, EC 3.1.3.5). Catalysed by 5'/3'-nucleotidase: surE.
  dCMP <=> dCDP. ATP + dCMP <=> ADP + dCDP (R01665, EC 2.7.4.25). Catalysed by CMP/dCMP kinase: cmk.
  2'-Deoxy-5-hydroxymethylcytidine-5'-diphosphate => 2'-Deoxy-5-hydroxymethylcytidine-5'-triphosphate. 2'-Deoxy-5-hydroxymethylcytidine-5'-diphosphate + ATP <=> 2'-Deoxy-5-hydroxymethylcytidine-5'-triphosphate + ADP (R00139, EC 2.7.4.6). Catalysed by nucleoside-diphosphate kinase: H7A79_0884.
  dCTP => dUTP. dCTP + H2O <=> dUTP + Ammonia (R02325, EC 3.5.4.13). Catalysed by dCTP deaminase: dcd (H7A79_1660).
  3'-UMP => Uridine. 3'-UMP + H2O <=> Uridine + Orthophosphate (R01877, EC 3.1.3.6). Catalysed by 5'/3'-nucleotidase: surE.
  3'-CMP => Cytidine. 3'-CMP + H2O <=> Cytidine + Orthophosphate (R02370, EC 3.1.3.6). Catalysed by 5'/3'-nucleotidase: surE.

Modules complete in this genome:
  De novo pyrimidine biosynthesis, glutamine (+ PRPP) => UMP (M00051)
  Pyrimidine ribonucleotide biosynthesis, UMP => UDP/UTP,CDP/CTP (M00052)
  Deoxyribonucleotide biosynthesis, ADP/GDP/CDP/UDP => dATP/dGTP/dCTP/dUTP (M00053)
  Pyrimidine deoxyribonucleotide biosynthesis, UDP => dTTP (M00938)
